superpathway of plastoquinol biosynthesis

Organism: Boechera stricta
Source: BstrictaCyc enzyme list, placed on PMN pathways by enzyme name (computationally predicted pathway/genome database)

Identifier: PWY-5864
Synonyms: superpathway of plastoquinone biosynthesis
Pathway class: Plastoquinol Biosynthesis
Sub-pathways: 4-hydroxyphenylpyruvate biosynthesis; nonaprenyl diphosphate biosynthesis I; plastoquinol-9 biosynthesis I
Linked pathways: L-tyrosine -> L-tyrosine Biosynthesis; geranyl diphosphate -> geranyl diphosphate biosynthesis; (2E,6E)-farnesyl diphosphate -> trans, trans-farnesyl diphosphate biosynthesis; chorismate -> chorismate biosynthesis I
Evidence in the reference record: computational

Summary (from the reference record of this pathway):
Plastoquinone, like ubiquinone, is a benzoquinone electron carrier. Plastoquinone is a member of the photosynthetic electron transport chain and is also a cofactor involved in the desaturation of phytoene in the synthesis of carotenoid, a photosynthetic pigment. It is found in higher plants, cyanobacteria and red, brown and green algae. Plastoquinone was isolated originally in in 1946 from alfalfa, but wasn't identified at the time. It was rediscovered in 1959 and its structure described in the same year (see [PMID 7022156]). The committed step in plastoquinone biosynthesis is condensation of homogentisate (providing the aromatic head) and solanesyl pyrophosphate (providing the hydrophobic prenyl tail). An analogous reaction is found in the pathway for vitamin E biosynthesis. There is some indication that the pathway for plastoquinone biosynthesis in cyanobacteria may be different than that of plants. Inactivation of the cyanobacterial 4-hydroxyphenylpyruvate dioxygenase, which catalyzes the conversion of p-hydroxyphenylpyruvate to homogentisate, while abolishing tocopherol biosynthesis, had no effect on the synthesis of plastoquinone [PMID 12123828]. This finding suggests that plastoquinone may be synthesized in cyanobacteria by a different pathway. However, such an alternative pathway has not been described.

Steps:
[4-hydroxyphenylpyruvate biosynthesis]
1. L-tyrosine + 2-oxoglutarate <=> 3-(4-hydroxyphenyl)pyruvate + L-glutamate (EC 2.6.1.1, 2.6.1.57, 2.6.1.5, 2.6.1.27; TYROSINE-AMINOTRANSFERASE-RXN)
   enzyme: tyrosine aminotransferase, encoded by Bostr.10273s0300, Bostr.15774s0308, Bostr.29044s0019, Bostr.26833s0879, Bostr.20129s0479
[nonaprenyl diphosphate biosynthesis I]
2. geranyl diphosphate + 7 3-methylbut-3-en-1-yl diphosphate => all-trans-nonaprenyl diphosphate + 7 diphosphate (EC 2.5.1.84; TRANS-OCTAPRENYLTRANSTRANSFERASE-RXN)
   enzyme: solanesyl diphosphate synthase, encoded by Bostr.20129s0285, Bostr.7128s0313
[plastoquinol-9 biosynthesis I]
3. 3-(4-hydroxyphenyl)pyruvate + dioxygen => CO2 + homogentisate (EC 1.13.11.27; 4-HYDROXYPHENYLPYRUVATE-DIOXYGENASE-RXN)
   enzyme: 4-hydroxyphenylpyruvate dioxygenase, encoded by Bostr.25219s0299
4. all-trans-nonaprenyl diphosphate + homogentisate + H+ => 2-methyl-6-all-trans-nonaprenyl-1,4-benzoquinol + CO2 + diphosphate (EC 2.5.1.117; RXN-2761)
   enzyme: homogentisate solanyltransferase, encoded by Bostr.19424s1129, Bostr.19424s1130
5. S-adenosyl-L-methionine + 2-methyl-6-all-trans-nonaprenyl-1,4-benzoquinol => plastoquinol-9 + S-adenosyl-L-homocysteine + H+ (EC 2.1.1.295; RXN-2762)
   enzyme: 2-methyl-6-solanyl-1,4-benzoquinone methyltransferase, encoded by Bostr.13158s0342

Genes (11): Bostr.10273s0300, Bostr.15774s0308, Bostr.29044s0019, Bostr.26833s0879, Bostr.20129s0479, Bostr.20129s0285, Bostr.7128s0313, Bostr.25219s0299, Bostr.19424s1129, Bostr.19424s1130, Bostr.13158s0342
